Cytoskeleton organisation > microtubular network > microtubule Tubulin heterodimer formation > gamma-Tubulin Ring Complex (gamma-TuRC) > component GCP2
Triticum dicoccoides, MapMan bin assignment (PLAZA 5.0)

Identifier: 20.1.2.1.2
Parent bin: Cytoskeleton organisation > microtubular network > microtubule Tubulin heterodimer formation > gamma-Tubulin Ring Complex (gamma-TuRC)

Genes assigned to this bin (2):
- LOC119355639 (gamma-tubulin complex component 2-like)
- LOC119364812 (gamma-tubulin complex component 2-like)
